Organism: Anoxybacillus suryakundensis. Proteins placed by automatic annotation (unreviewed entries).

Sub-pathway: L-glutamate from L-proline
Step 1 of 2: proline dehydrogenase (EC 1.5.5.2). Genes: Ga0061060_10752 (A0A0K6GMW7), Ga0061060_11091 (A0A0K6GP84)
  L-proline + a quinone = (S)-1-pyrroline-5-carboxylate + a quinol + H(+) [RHEA:23784]
Step 2 of 2: L-glutamate gamma-semialdehyde dehydrogenase (EC 1.2.1.88). Genes: rocA (Ga0061060_10753, A0A0K6GNE1), rocA (Ga0061060_11424, A0A0K6GPS0)
  L-glutamate 5-semialdehyde + NAD(+) + H2O = L-glutamate + NADH + 2 H(+) [RHEA:30235]

Pathway: L-proline degradation into L-glutamate (amino-acid degradation) in Anoxybacillus suryakundensis.
